Organism: Methylophaga sulfidovorans. Proteins placed by automatic annotation (unreviewed entries).

Sub-pathway: sulfite from sulfate
Step 1 of 3: sulfate adenylyltransferase (EC 2.7.7.4). Genes: cysN (SAMN04488079_10824, A0A1I3YEK8), cysD (SAMN04488079_10823, A0A1I3YGF4)
  sulfate + ATP + H(+) = adenosine 5'-phosphosulfate + diphosphate [RHEA:18133]

Pathway: hydrogen sulfide biosynthesis (sulfur metabolism) in Methylophaga sulfidovorans.
